Nucleotide excision repair - Thermomonas sp. HDW16
KEGG pathway theh03420
Organism: Thermomonas sp. HDW16 (Prokaryotes > Bacteria > other Gammaproteobacteria > Thermomonas)
Projected from a reference pathway through KEGG orthologs, so not all of it need apply to this organism.
Class: Genetic Information Processing > Replication and repair

Nucleotide excision repair (NER) is a mechanism to recognize and repair bulky DNA damage caused by compounds, environmental carcinogens, and exposure to UV-light. In humans hereditary defects in the NER pathway are linked to at least three diseases: xeroderma pigmentosum (XP), Cockayne syndrome (CS), and trichothiodystrophy (TTD). The repair of damaged DNA involves at least 30 polypeptides within two different sub-pathways of NER known as transcription-coupled repair (TCR-NER) and global genome repair (GGR-NER). TCR refers to the expedited repair of lesions located in the actively transcribed strand of genes by RNA polymerase II (RNAP II). In GGR-NER the first step of damage recognition involves XPC-hHR23B complex together with XPE complex (in prokaryotes, uvrAB complex). The following steps of GGR-NER and TCR-NER are similar.

Genes:
- mfd (G7079_10140): transcription-repair coupling factor [K03723; EC 5.6.2.4]
- uvrA (G7079_06110): excinuclease ABC subunit UvrA [K03701]
- uvrB (G7079_05340): excinuclease ABC subunit UvrB [K03702]
- uvrC (G7079_06965): excinuclease ABC subunit UvrC [K03703]
- uvrD (G7079_01775): DNA helicase II [K03657; EC 5.6.2.4]
- polA (G7079_01805): DNA polymerase I [K02335; EC 2.7.7.7]
- ligA (G7079_08265): NAD-dependent DNA ligase LigA [K01972; EC 6.5.1.2]
